3-deoxy-D-manno-octulosonate biosynthesis in Allochromatium humboldtianum

Class: Carbohydrate biosynthesis. Proteins placed by automatic annotation (unreviewed entries).

Sub-pathway: 3-deoxy-D-manno-octulosonate from D-ribulose 5-phosphate
Step 2 of 3: 3-deoxy-8-phosphooctulonate synthase (EC 2.5.1.55). Genes: kdsA (HW932_00895, A0A850R4T1)
  D-arabinose 5-phosphate + phosphoenolpyruvate + H2O = 3-deoxy-alpha-D-manno-2-octulosonate-8-phosphate + phosphate [RHEA:14053]
